Organism: Allopontixanthobacter sediminis. Proteins placed by automatic annotation (unreviewed entries).

Sub-pathway: XMP from IMP
Step 1 of 1: IMP dehydrogenase (EC 1.1.1.205). Genes: guaB (GRI65_03095, A0A845AWQ3)
  IMP + NAD(+) + H2O = XMP + NADH + H(+) [RHEA:11708]

Pathway: XMP biosynthesis via de novo pathway (purine metabolism) in Allopontixanthobacter sediminis.
